Glycolysis in Sparassis crispa

Class: Carbohydrate degradation. Proteins placed by automatic annotation (unreviewed entries).

Sub-pathway: D-glyceraldehyde 3-phosphate and glycerone phosphate from D-glucose
Step 1 of 4: hexokinase (EC 2.7.1.1); glucokinase (EC 2.7.1.2). Genes: SCP_1701450 (A0A401H641)
  D-glucose + ATP = D-glucose 6-phosphate + ADP + H(+) [RHEA:17825]
  a D-hexose + ATP = a D-hexose 6-phosphate + ADP + H(+) [RHEA:22740]
  D-fructose + ATP = D-fructose 6-phosphate + ADP + H(+) [RHEA:16125]
Step 2 of 4: glucose-6-phosphate isomerase (EC 5.3.1.9). Genes: pgi (SCP_1103930, A0A401GZW5)
  alpha-D-glucose 6-phosphate = beta-D-fructose 6-phosphate [RHEA:11816]
Step 3 of 4: 6-phosphofructokinase (EC 2.7.1.11). Genes: SCP_1202200 (A0A401H0P9)
  beta-D-fructose 6-phosphate + ATP = beta-D-fructose 1,6-bisphosphate + ADP + H(+) [RHEA:16109]
Step 4 of 4: fructose-bisphosphate aldolase (EC 4.1.2.13). Genes: SCP_0507900 (A0A401GPQ0), SCP_1002490 (A0A401GXS7)
  beta-D-fructose 1,6-bisphosphate = D-glyceraldehyde 3-phosphate + dihydroxyacetone phosphate [RHEA:14729]

Sub-pathway: D-glyceraldehyde 3-phosphate from glycerone phosphate
Step 1 of 1: triose-phosphate isomerase (EC 5.3.1.1). Genes: SCP_0602270 (A0A401GQ24)
  D-glyceraldehyde 3-phosphate = dihydroxyacetone phosphate [RHEA:18585]

Sub-pathway: pyruvate from D-glyceraldehyde 3-phosphate
Step 1 of 5: glyceraldehyde-3-phosphate dehydrogenase (phosphorylating) (EC 1.2.1.12); glyceraldehyde-3-phosphate dehydrogenase (NAD(P)(+)) (phosphorylating) (EC 1.2.1.59). Genes: SCP_1002210 (A0A401GXL8)
  D-glyceraldehyde 3-phosphate + phosphate + NAD(+) = (2R)-3-phospho-glyceroyl phosphate + NADH + H(+) [RHEA:10300]
Step 3 of 5: phosphoglycerate mutase (2,3-diphosphoglycerate-dependent) (EC 5.4.2.11); phosphoglycerate mutase (2,3-diphosphoglycerate-independent) (EC 5.4.2.12). Genes: SCP_0101580 (A0A401G543)
  (2R)-2-phosphoglycerate = (2R)-3-phosphoglycerate [RHEA:15901]
Step 4 of 5: phosphopyruvate hydratase (EC 4.2.1.11). Genes: SCP_0102650 (A0A401G5F0), SCP_0104960 (A0A401G621)
  (2R)-2-phosphoglycerate = phosphoenolpyruvate + H2O [RHEA:10164]
Step 5 of 5: pyruvate kinase (EC 2.7.1.40). Genes: SCP_0107050 (A0A401G6N5)
  pyruvate + ATP = phosphoenolpyruvate + ADP + H(+) [RHEA:18157]

Not placed at a step:
Other members. Genes: SCP_0203300 (A0A401GAH8)
